Multi-process regulation > Programmed Cell Death (PCD) system > PCD regulatory protein (LSD/LOL)
Trifolium pratense, MapMan bin assignment (PLAZA 5.0)

Identifier: 27.2.1
Parent bin: Multi-process regulation > Programmed Cell Death (PCD) system

Genes assigned to this bin (5):
TPR.G624, TPR.G6267, TPR.G12128, TPR.G625, TPR.G29031
